One subsystem of EMBL GEMs Halolactibacillus alkaliphilus CGMCC 1 6843, a genome-scale metabolic model of Halolactibacillus alkaliphilus CGMCC 1 6843: 5 reactions and 4 genes.
The model file names no subsystems; reactions are grouped by the subsystem or pathway that their identifiers have in BiGG, VMH, KEGG or MetaCyc, so a group may be only a fragment of its pathway.

- ATP + Deamino-NAD+ + L-Glutamine + H2O => AMP + L-Glutamate + H+ + NAD+ + Diphosphate in the cytosol. Nicotinate-mononucleotide adenylyltransferase (EC 6.3.5.1), encoded by WP_089800325.1.
- H2O + NMN => Phosphate + N Ribosylnicotinamide C11H15N2O5 in the cytosol. Nicotinamide ribonucleotide phosphohydrolase (EC 3.1.3.5), encoded by WP_089803594.1.
- Phosphate + N Ribosylnicotinamide C11H15N2O5 <=> H+ + Nicotinamide + Alpha-D-Ribose 1-phosphate in the cytosol. Purine nucleoside phosphorylase (EC 2.4.2.1), encoded by WP_089801339.1 or WP_089803348.1.
- H+ + Nicotinate + Alpha-D-Ribose 1-phosphate => Phosphate + Nicotinate D-ribonucleoside in the cytosol. Nucleotide phosphatase (EC 2.4.2.1), no gene assigned.
- ATP + Nicotinate D-ribonucleoside => ADP + H+ + Nicotinate D-ribonucleotide in the cytosol. Nicotinate D-ribonucleotide synthase (ATP) (EC 2.7.1.173), encoded by WP_089803594.1.

Subsystem: NAD Metabolism